Polypeptide chain elongation in Desulforamulus ruminis DSM 2154

Class: Protein biosynthesis. Proteins placed by automatic annotation (unreviewed entries).

Other members. Genes: efp (Desru_3095, F6DUC1)
